# Vesicle trafficking > post-Golgi trafficking > vesicle tethering > RAB-GTPase activities > H-class RAB GTPase

Organism: Ceratophyllum demersum
Source: MapMan bin assignment (PLAZA 5.0)

Genes assigned to this bin (5):
- CDE04G2688
- CDE10G0154
- CDE10G0921
- CDE10G1245
- CDE12G0195

Identifier: 22.3.4.1.8
Parent bin: Vesicle trafficking > post-Golgi trafficking > vesicle tethering > RAB-GTPase activities
